MapMan bin: DNA damage response > nucleotide excision repair (NER) > global genome nucleotide excision repair (GG-NER) > UV-damaged DNA-binding protein (UV-DDB) heterodimer > ubiquitination complex adapter component DDB1
Species: Beta vulgaris
Database: MapMan bin assignment (PLAZA 5.0)
Identifier: 14.6.1.3.1
Parent bin: DNA damage response > nucleotide excision repair (NER) > global genome nucleotide excision repair (GG-NER) > UV-damaged DNA-binding protein (UV-DDB) heterodimer

Genes assigned to this bin (2):
- EL10Ac8g19595
- EL10Ac9g22433
